A KEGG organism pathway
Organism: Aerococcus christensenii (Prokaryotes > Bacteria > Bacilli > Aerococcus)
Derived from the reference map by orthology, which does not show that the pathway is active here.

Reactions:
* L-Alanine <=> D-Alanine (R00401, EC 5.1.1.1). Catalysed by alanine racemase: AWM71_01880.
* D-Alanine => D-Alanyl-D-alanine. ATP + 2 D-Alanine <=> ADP + Orthophosphate + D-Alanyl-D-alanine (R01150, EC 6.3.2.4). Catalysed by D-alanine-D-alanine ligase: AWM71_04310.
* D-Glutamine => D-Glutamate. D-Glutamine + H2O <=> D-Glutamate + Ammonia (R01579, EC 3.5.1.2). Catalysed by phosphoribosylformylglycinamidine synthase subunit PurQ / glutaminase: AWM71_00925.
* D-Glutamate => UDP-N-acetylmuramoyl-L-alanyl-D-glutamate. ATP + UDP-N-acetylmuramoyl-L-alanine + D-Glutamate <=> ADP + Orthophosphate + UDP-N-acetylmuramoyl-L-alanyl-D-glutamate (R02783, EC 6.3.2.9). Catalysed by UDP-N-acetylmuramoylalanine--D-glutamate ligase: murD (AWM71_00860).
* L-Glutamate <=> D-Glutamate (R00260, EC 5.1.1.3). Catalysed by glutamate racemase: AWM71_05955.

Name of this pathway: D-Amino acid metabolism - Aerococcus christensenii
KEGG pathway acg00470
Class: Metabolism > Metabolism of other amino acids
